L-cysteine biosynthesis in Photobacterium aquae

Class: Amino-acid biosynthesis. Proteins placed by automatic annotation (unreviewed entries).

Sub-pathway: L-cysteine from L-serine
Step 1 of 2: serine O-acetyltransferase (EC 2.3.1.30). Genes: cysE (ABT56_05165, A0A0J1H6V8)
  L-serine + acetyl-CoA = O-acetyl-L-serine + CoA [RHEA:24560]
Step 2 of 2: cysteine synthase (EC 2.5.1.47). Genes: ABT56_10290 (A0A0J1H271)
  O-acetyl-L-serine + hydrogen sulfide = L-cysteine + acetate [RHEA:14829]
